# Oxidative phosphorylation - Parasphaerochaeta coccoides
KEGG pathway scc00190
Organism: Parasphaerochaeta coccoides (Prokaryotes > Bacteria > Spirochaetota > Parasphaerochaeta)
The steps and any description are KEGG's general ones. This genome's genes are matched to them by orthology.
Class: Metabolism > Energy metabolism

## Genes
Spico_0757: V-type ATP synthase alpha chain [K02117; EC 7.1.2.2, 7.2.2.1]
Spico_0756: V-type ATP synthase beta chain [K02118]
Spico_0762: H+transporting two-sector ATPase C (AC39) subunit [K02119]
Spico_0755: V-type ATP synthase subunit D [K02120]
Spico_0758: H+transporting two-sector ATPase E subunit [K02121]
Spico_0759: Vacuolar H+transporting two-sector ATPase F subunit [K02122]
Spico_0761: V-type ATPase 116 kDa subunit [K02123]
Spico_0760: H+transporting two-sector ATPase C subunit [K02124]
